A KEGG organism pathway
Organism: Dehalogenimonas formicexedens (Prokaryotes > Bacteria > Chloroflexota > Dehalogenimonas)
Derived from the reference map by orthology, which does not show that the pathway is active here.

## Genes
  eno (Dform_00969): enolase [K01689; EC 4.2.1.11]
  pnp (Dform_01185): polyribonucleotide nucleotidyltransferase [K00962; EC 2.7.7.8]
  Dform_01495: ATP-dependent RNA helicase RhlE [K11927; EC 5.6.2.7]
  Dform_02096: transcription termination factor Rho [K03628]
  rny (Dform_02197): ribonucrease Y [K18682; EC 3.1.-.-]
  rnj (Dform_01534): ribonuclease J [K12574; EC 3.1.-.-]
  pfkA (Dform_01426): 6-phosphofructokinase 1 [K00850; EC 2.7.1.11]
  Dform_00173: molecular chaperone DnaK [K04043]
  Dform_02121: chaperonin GroEL [K04077; EC 5.6.1.7]

Name of this pathway: RNA degradation - Dehalogenimonas formicexedens
KEGG pathway dfo03018
Class: Genetic Information Processing > Folding, sorting and degradation

The correct processing, quality control and turnover of cellular RNA molecules are critical to many aspects in the expression of genetic information. In eukaryotes, two major pathways of mRNA decay exist and both pathways are initiated by poly(A) shortening of the mRNA. In the 5' to 3' pathway, this is followed by decapping which then permits the 5' to 3' exonucleolytic degradation of transcripts. In the 3' to 5' pathway, the exosome, a large multisubunit complex, plays a key role. The exosome exists in archaeal cells, too. In bacteria, endoribonuclease E, a key enzyme involved in RNA decay and processing, organizes a protein complex called degradosome. RNase E or R interacts with the phosphate-dependent exoribonuclease polynucleotide phosphorylase, DEAD-box helicases, and additional factors in the RNA-degrading complex.
